Carbohydrate metabolism > plastidial glycolysis > phosphoglycerate kinase
Eucalyptus grandis, MapMan bin assignment (PLAZA 5.0)

Identifier: 3.12.5
Parent bin: Carbohydrate metabolism > plastidial glycolysis

Genes assigned to this bin (1):
- LOC104448686 (phosphoglycerate kinase, chloroplastic)
